L-valine biosynthesis in Ruminococcus champanellensis 18P13 = JCM 17042

Class: Amino-acid biosynthesis. Proteins placed by automatic annotation (unreviewed entries).

Sub-pathway: L-valine from pyruvate
Step 1 of 4: acetolactate synthase (EC 2.2.1.6). Genes: RUM_03500 (D4LAE4), RUM_03510 (D4LAE5)
  2 pyruvate + H(+) = (2S)-2-acetolactate + CO2 [RHEA:25249]
Step 4 of 4: branched-chain-amino-acid transaminase (EC 2.6.1.42). Genes: RUM_01960 (D4LA03)
  L-isoleucine + 2-oxoglutarate = (S)-3-methyl-2-oxopentanoate + L-glutamate [RHEA:24801]
  L-valine + 2-oxoglutarate = 3-methyl-2-oxobutanoate + L-glutamate [RHEA:24813]
  L-leucine + 2-oxoglutarate = 4-methyl-2-oxopentanoate + L-glutamate [RHEA:18321]
